Pathway: Proximal tubule bicarbonate reclamation - Phyllostomus discolor (pale spear-nosed bat)
KEGG pathway pdic04964
Organism: Phyllostomus discolor (pale spear-nosed bat) (Eukaryotes > Animals > Mammals > Chiroptera)
The steps and any description are KEGG's general ones. This genome's genes are matched to them by orthology.
Class: Organismal Systems > Excretory system

One of the major tasks of the renal proximal tubule (PT) is to secrete acid into the tubule lumen, thereby reabsorbing approximately 80% of the filtered bicarbonate (HCO3(-)), as well as generating "new HCO3(-)" for regulating blood pH. In the tubular lumen, filtered HCO3(-) combines with H(+) in a reaction catalyzed by CA IV. The CO2 thus produced rapidly diffuses into the tubular cells and is combined with water to produce intracellular H(+) and HCO3(-), catalyzed by soluble cytoplasmic CA II. HCO3(-) is then cotransported with Na(+) into blood via the NBC-1. The intracellular H(+) produced by CA II is secreted into the tubular lumen predominantly via the NHE-3. The PT creates the "new HCO3(-)" by taking glutamine and metabolizing it to two molecules each of NH4(+) and HCO3(-). The NH4(+) is excreted into the tubular lumen, and the HCO3(-) , which is "new HCO3(-) ," is returned to the blood, where it replaces the HCO3(-) lost earlier in the titration of nonvolatile acids.

## Genes
MDH1 (114499327): malate dehydrogenase, cytoplasmic [K00025; EC 1.1.1.37]
GLUD1 (114496336): glutamate dehydrogenase 1, mitochondrial [K00261; EC 1.4.1.3]
GLS (114494738): glutaminase kidney isoform, mitochondrial isoform X1 [K01425; EC 3.5.1.2]
GLS2 (114513497): glutaminase liver isoform, mitochondrial isoform X4 [K01425; EC 3.5.1.2]
FXYD2 (114498772): sodium/potassium-transporting ATPase subunit gamma isoform X1 [K01538]
ATP1A1 (114489216): sodium/potassium-transporting ATPase subunit alpha-1 isoform X1 [K01539; EC 7.2.2.13]
ATP1A3 (114511606): sodium/potassium-transporting ATPase subunit alpha-3 isoform X2 [K01539; EC 7.2.2.13]
ATP1A2 (114511824): LOW QUALITY PROTEIN: sodium/potassium-transporting ATPase subunit alpha-2 [K01539; EC 7.2.2.13]
114511839: sodium/potassium-transporting ATPase subunit alpha-4 [K01539; EC 7.2.2.13]
ATP1B3 (114501966): sodium/potassium-transporting ATPase subunit beta-3 [K01540]
ATP1B4 (114505339): protein ATP1B4 isoform X1 [K01540]
ATP1B1 (114511961): sodium/potassium-transporting ATPase subunit beta-1 [K01540]
ATP1B2 (114515199): sodium/potassium-transporting ATPase subunit beta-2 [K01540]
PCK2 (114492345): phosphoenolpyruvate carboxykinase [GTP], mitochondrial isoform X1 [K01596; EC 4.1.1.32]
PCK1 (114506378): phosphoenolpyruvate carboxykinase, cytosolic [GTP] [K01596; EC 4.1.1.32]
AQP1 (114507759): aquaporin-1 [K09864]
SLC9A3 (114513158): sodium/hydrogen exchanger 3 isoform X2 [K12040]
SLC4A4 (114491386): electrogenic sodium bicarbonate cotransporter 1 isoform X1 [K13575]
SLC38A3 (114501412): solute carrier family 38 (sodium-coupled neutral amino acid transporter), member 3 [K13576]
SLC25A10 (114503349): solute carrier family 25 (mitochondrial dicarboxylate transporter), member 10 [K13577]
114501998: LOW QUALITY PROTEIN: carbonic anhydrase 2 [K18245; EC 4.2.1.1]
CA4 (114503984): carbonic anhydrase 4 [K18246; EC 4.2.1.1]
